A KEGG organism pathway
Organism: Metarhizium acridum (Eukaryotes > Fungi > Ascomycetes > Sordariomycetes)
Genes are placed on KEGG's reference pathway by orthology. The organism may not use every step.

Reaction sequence 1 (genes listed for only part of it)
1. Palmitoyl-CoA => trans-Hexadec-2-enoyl-CoA. Palmitoyl-CoA + FAD <=> trans-Hexadec-2-enoyl-CoA + FADH2 (R01279, EC 1.3.3.6, 1.3.8.7). Catalysed by acyl-CoA oxidase: J3458_016478 (19249439); acyl-CoA dehydrogenase: J3458_001353 (19248234), J3458_000792 (19249081).
2. trans-Hexadec-2-enoyl-CoA <=> (S)-3-Hydroxyhexadecanoyl-CoA. (S)-3-Hydroxyhexadecanoyl-CoA <=> trans-Hexadec-2-enoyl-CoA + H2O (R04738, EC 4.2.1.17). Catalysed by enoyl-CoA hydratase: J3458_007151 (19244942), J3458_019123 (19252149).
3. (S)-3-Hydroxyhexadecanoyl-CoA <=> 3-Oxopalmitoyl-CoA. Reaction R04737. No gene is listed for this step.
4. 3-Oxopalmitoyl-CoA <=> Tetradecanoyl-CoA + Acetyl-CoA. Tetradecanoyl-CoA + Acetyl-CoA <=> CoA + 3-Oxopalmitoyl-CoA (R03991, EC 2.3.1.16). Catalysed by acetyl-CoA acyltransferase 1: J3458_004473 (19245487), POT1_1 (19247008), J3458_000852 (19249132).
5. Tetradecanoyl-CoA => trans-Tetradec-2-enoyl-CoA. Tetradecanoyl-CoA + FAD <=> trans-Tetradec-2-enoyl-CoA + FADH2 (R03990, EC 1.3.3.6, 1.3.8.7). Catalysed by acyl-CoA oxidase: J3458_016478; acyl-CoA dehydrogenase: J3458_001353, J3458_000792.
6. trans-Tetradec-2-enoyl-CoA <=> (S)-3-Hydroxytetradecanoyl-CoA. (S)-3-Hydroxytetradecanoyl-CoA <=> trans-Tetradec-2-enoyl-CoA + H2O (R04740, EC 4.2.1.17). Catalysed by enoyl-CoA hydratase: J3458_007151, J3458_019123.
7. (S)-3-Hydroxytetradecanoyl-CoA <=> 3-Oxotetradecanoyl-CoA. Reaction R04739. No gene is listed for this step.
8. 3-Oxotetradecanoyl-CoA <=> Lauroyl-CoA + Acetyl-CoA. Lauroyl-CoA + Acetyl-CoA <=> CoA + 3-Oxotetradecanoyl-CoA (R03858, EC 2.3.1.16). Catalysed by acetyl-CoA acyltransferase 1: J3458_004473, POT1_1, J3458_000852.
9. Lauroyl-CoA => 2-trans-Dodecenoyl-CoA. Lauroyl-CoA + FAD <=> 2-trans-Dodecenoyl-CoA + FADH2 (R03857, EC 1.3.3.6, 1.3.8.7). Catalysed by acyl-CoA oxidase: J3458_016478; acyl-CoA dehydrogenase: J3458_001353, J3458_000792.
10. 2-trans-Dodecenoyl-CoA <=> (S)-3-Hydroxydodecanoyl-CoA. (S)-3-Hydroxydodecanoyl-CoA <=> 2-trans-Dodecenoyl-CoA + H2O (R04170, EC 4.2.1.17). Catalysed by enoyl-CoA hydratase: J3458_007151, J3458_019123.
11. (S)-3-Hydroxydodecanoyl-CoA <=> 3-Oxododecanoyl-CoA. Reaction R04741. No gene is listed for this step.
12. 3-Oxododecanoyl-CoA <=> Decanoyl-CoA + Acetyl-CoA. Decanoyl-CoA + Acetyl-CoA <=> CoA + 3-Oxododecanoyl-CoA (R04742, EC 2.3.1.16). Catalysed by acetyl-CoA acyltransferase 1: J3458_004473, POT1_1, J3458_000852.
13. Decanoyl-CoA => trans-Dec-2-enoyl-CoA. Decanoyl-CoA + FAD <=> trans-Dec-2-enoyl-CoA + FADH2 (R04754, EC 1.3.3.6, 1.3.8.7). Catalysed by acyl-CoA oxidase: J3458_016478; acyl-CoA dehydrogenase: J3458_001353, J3458_000792.
14. trans-Dec-2-enoyl-CoA <=> (S)-Hydroxydecanoyl-CoA. (S)-Hydroxydecanoyl-CoA <=> trans-Dec-2-enoyl-CoA + H2O (R04744, EC 4.2.1.17). Catalysed by enoyl-CoA hydratase: J3458_007151, J3458_019123.
15. (S)-Hydroxydecanoyl-CoA <=> 3-Oxodecanoyl-CoA. Reaction R04743. No gene is listed for this step.
16. 3-Oxodecanoyl-CoA <=> Octanoyl-CoA + Acetyl-CoA. Octanoyl-CoA + Acetyl-CoA <=> CoA + 3-Oxodecanoyl-CoA (R03778, EC 2.3.1.16). Catalysed by acetyl-CoA acyltransferase 1: J3458_004473, POT1_1, J3458_000852.
17. Octanoyl-CoA => trans-Oct-2-enoyl-CoA. Octanoyl-CoA + FAD <=> trans-Oct-2-enoyl-CoA + FADH2 (R03777, EC 1.3.3.6, 1.3.8.7). Catalysed by acyl-CoA oxidase: J3458_016478; acyl-CoA dehydrogenase: J3458_001353, J3458_000792.
18. trans-Oct-2-enoyl-CoA <=> (S)-3-Hydroxyoctanoyl-CoA. (S)-3-Hydroxyoctanoyl-CoA <=> trans-Oct-2-enoyl-CoA + H2O (R04746, EC 4.2.1.17). Catalysed by enoyl-CoA hydratase: J3458_007151, J3458_019123.
19. (S)-3-Hydroxyoctanoyl-CoA <=> 3-Oxooctanoyl-CoA. Reaction R04745. No gene is listed for this step.
20. 3-Oxooctanoyl-CoA <=> Hexanoyl-CoA + Acetyl-CoA. Hexanoyl-CoA + Acetyl-CoA <=> CoA + 3-Oxooctanoyl-CoA (R04747, EC 2.3.1.16). Catalysed by acetyl-CoA acyltransferase 1: J3458_004473, POT1_1, J3458_000852.
21. Hexanoyl-CoA => trans-Hex-2-enoyl-CoA. Hexanoyl-CoA + FAD <=> trans-Hex-2-enoyl-CoA + FADH2 (R04751, EC 1.3.3.6, 1.3.8.5, 1.3.8.7). Catalysed by acyl-CoA oxidase: J3458_016478; acyl-CoA dehydrogenase: J3458_001353, J3458_000792; short-chain 2-methylacyl-CoA dehydrogenase: J3458_001253 (19248309).
22. trans-Hex-2-enoyl-CoA <=> (S)-Hydroxyhexanoyl-CoA. (S)-Hydroxyhexanoyl-CoA <=> trans-Hex-2-enoyl-CoA + H2O (R04749, EC 4.2.1.17). Catalysed by enoyl-CoA hydratase: J3458_007151, J3458_019123.
23. (S)-Hydroxyhexanoyl-CoA <=> 3-Oxohexanoyl-CoA. Reaction R04748. No gene is listed for this step.
24. 3-Oxohexanoyl-CoA <=> Butanoyl-CoA + Acetyl-CoA. Acetyl-CoA + Butanoyl-CoA <=> CoA + 3-Oxohexanoyl-CoA (R01177, EC 2.3.1.16, 2.3.1.9). Catalysed by acetyl-CoA C-acetyltransferase: J3458_001997 (19244993), ERG10_1 (19250919); acetyl-CoA acyltransferase 1: J3458_004473, POT1_1, J3458_000852.
25. Butanoyl-CoA => Crotonoyl-CoA. Butanoyl-CoA + FAD <=> FADH2 + Crotonoyl-CoA (R01175, EC 1.3.3.6, 1.3.8.7). Catalysed by acyl-CoA oxidase: J3458_016478; acyl-CoA dehydrogenase: J3458_001353, J3458_000792; short-chain 2-methylacyl-CoA dehydrogenase: J3458_001253.
26. Crotonoyl-CoA <=> (S)-3-Hydroxybutanoyl-CoA. (S)-3-Hydroxybutanoyl-CoA <=> Crotonoyl-CoA + H2O (R03026, EC 4.2.1.17). Catalysed by enoyl-CoA hydratase: J3458_007151, J3458_019123.
27. (S)-3-Hydroxybutanoyl-CoA <=> Acetoacetyl-CoA. Reaction R01975. No gene is listed for this step.
28. Acetoacetyl-CoA <=> Acetyl-CoA. 2 Acetyl-CoA <=> CoA + Acetoacetyl-CoA (R00238, EC 2.3.1.16, 2.3.1.9). Catalysed by acetyl-CoA C-acetyltransferase: J3458_001997, ERG10_1; acetyl-CoA acyltransferase 1: J3458_004473, POT1_1, J3458_000852.

Further reactions
* Hexadecanoic acid <=> Palmitoyl-CoA. ATP + Hexadecanoic acid + CoA <=> AMP + Palmitoyl-CoA + Diphosphate (R01280, EC 6.2.1.3). Catalysed by long-chain-fatty-acid---CoA ligase: FAA4_1 (19246963), FAA2_2 (19248510), FAA2_1 (19253753).
* Glutaryl-CoA => Crotonoyl-CoA. Glutaryl-CoA + FAD <=> FADH2 + Crotonoyl-CoA + CO2 (R02487, EC 1.3.8.6). Catalysed by glutaryl-CoA dehydrogenase: J3458_021697 (19245801).
* cis,cis-3,6-Dodecadienoyl-CoA <=> trans,cis-Lauro-2,6-dienoyl-CoA (R04756, EC 5.3.3.8). Catalysed by Delta3-Delta2-enoyl-CoA isomerase: ECI1 (19249314).
* Primary alcohol <=> Aldehyde. Primary alcohol + NAD+ <=> Aldehyde + NADH + H+ (R00623, EC 1.1.1.1). Catalysed by S-(hydroxymethyl)glutathione dehydrogenase / alcohol dehydrogenase: FDH1_2 (19248224), FDH1_1 (90962425); alcohol dehydrogenase, propanol-preferring: ADH1 (19247869), J3458_019551 (19252417).
* Aldehyde <=> Fatty acid. Aldehyde + NAD+ + H2O <=> Fatty acid + NADH + H+ (R00631, EC 1.2.1.3). Catalysed by aldehyde dehydrogenase (NAD+): ALD5_1 (19244405), J3458_005072 (19244542), ALD2_5 (19246660), ALD2_1 (19248568), ALD2_8 (19251172), J3458_013129 (19252510), J3458_004954 (90962426).
* Fatty acid => alpha-Hydroxy fatty acid. [Reduced NADPH---hemoprotein reductase] + Fatty acid + Oxygen <=> alpha-Hydroxy fatty acid + [Oxidized NADPH---hemoprotein reductase] + H2O (R04121, EC 1.14.14.1). Catalysed by cytochrome P450 / NADPH-cytochrome P450 reductase: J3458_020461 (19251090).

The pathway described above: Fatty acid degradation - Metarhizium acridum
KEGG pathway maw00071
Class: Metabolism > Lipid metabolism

Modules complete in this genome
* beta-Oxidation, acyl-CoA synthesis (M00086)
